Organism: Vanilla planifolia
Source: MapMan bin assignment (PLAZA 5.0)

Genes assigned to this bin (2):
- HPP92_003900
- HPP92_003901

MapMan bin: External stimuli response > pathogen > defense mechanisms > systemic acquired resistance (SAR) > regulatory protein (SNI1)
Identifier: 26.9.3.1.3
Parent bin: External stimuli response > pathogen > defense mechanisms > systemic acquired resistance (SAR)
